Organism: Mus musculus (translated from human by orthology)
Evidence: text mining, prediction, high-throughput screens or automatic expansion of pathway diagrams; not curated as such by hand

Text-mined or predicted regulation:
- Transcription factors without a cited paper, each regulates transcription of [this gene product]: E2f1 [PAZAR, DoRothEA confidence D]

Target: Taar8b
Identifier: Q5QD06
Protein name: Trace amine-associated receptor 8b